Protein lipoylation via endogenous pathway in Cohaesibacter gelatinilyticus

Class: Protein modification. Proteins placed by automatic annotation (unreviewed entries).

Sub-pathway: protein N(6)-(lipoyl)lysine from octanoyl-[acyl-carrier-protein]
Step 1 of 2: lipoyl(octanoyl) transferase (EC 2.3.1.181). Genes: lipB (SAMN06265368_1563, A0A285NKB1)
  octanoyl-[ACP] + L-lysyl-[protein] = N(6)-octanoyl-L-lysyl-[protein] + holo-[ACP] + H(+) [RHEA:17665]
Step 2 of 2: lipoyl synthase (EC 2.8.1.8). Genes: lipA (SAMN06265368_1262, A0A285NFV9)
  [[Fe-S] cluster scaffold protein carrying a second [4Fe-4S](2+) cluster] + N(6)-octanoyl-L-lysyl-[protein] + 2 oxidized [2Fe-2S]-[ferredoxin] + 2 S-adenosyl-L-methionine + 4 H(+) = [[Fe-S] cluster scaffold protein] + N(6)-[(R)-dihydrolipoyl]-L-lysyl-[protein] + 4 Fe(3+) + 2 hydrogen sulfide + 2 5'-deoxyadenosine + 2 L-methionine + 2 reduced [2Fe-2S]-[ferredoxin] [RHEA:16585]
